Transport, Outer Membrane Porin in Caminibacter mediatlanticus TB 2
Subsystem of EMBL GEMs Caminibacter mediatlanticus TB 2, a genome-scale metabolic model of Caminibacter mediatlanticus TB 2. It holds 45 reactions and 2 genes.
The model file names no subsystems; reactions are grouped by the subsystem or pathway that their identifiers have in BiGG, VMH, KEGG or MetaCyc, so a group may be only a fragment of its pathway.

1. LalaDgluMdapDala (pentapeptide) transport via diffusion (extracellular to periplasm)
   L-alanine-D-glutamate-meso-2,6-diaminoheptanedioate-D-alanine [extracellular space] ⇌ L-alanine-D-glutamate-meso-2,6-diaminoheptanedioate-D-alanine [periplasm]

2. Acetate transport via diffusion (extracellular to periplasm)
   Acetate [extracellular space] ⇌ Acetate [periplasm]
   Genes: WP_007473933.1 or WP_007475254.1

3. Adenine transport via diffusion (extracellular to periplasm)
   Adenine [extracellular space] ⇌ Adenine [periplasm]

4. GlcNAc-anhMurNAc transport via diffusion (extracellular to periplasm)
   N-Acetyl-D-glucosamine(anhydrous)N-Acetylmuramic acid [extracellular space] ⇌ N-Acetyl-D-glucosamine(anhydrous)N-Acetylmuramic acid [periplasm]

5. Butyrate transport via diffusion (extracellular to periplasm)
   Butyrate (n-C4:0) [extracellular space] ⇌ Butyrate (n-C4:0) [periplasm]
   Genes: WP_007473933.1 or WP_007475254.1

6. Calcium (Ca+2) transport via diffusion (extracellular to periplasm), EC 3.6.3.8
   Calcium [extracellular space] ⇌ Calcium [periplasm]
   Genes: WP_007473933.1 or WP_007475254.1

7. Cadmium (Cd+2) transport via diffusion (extracellular to periplasm)
   Cadmium [extracellular space] ⇌ Cadmium [periplasm]
   Genes: WP_007473933.1 or WP_007475254.1

8. Chloride (Cl-1) transport via diffusion (extracellular to periplasm)
   Chloride [extracellular space] ⇌ Chloride [periplasm]
   Genes: WP_007473933.1 or WP_007475254.1

9. CO2 transport via diffusion (extracellular to periplasm)
   CO2 [extracellular space] ⇌ CO2 [periplasm]
   Genes: WP_007473933.1 or WP_007475254.1

10. Cobalt (Co+2) transport via diffusion (extracellular to periplasm)
   Co2+ [extracellular space] ⇌ Co2+ [periplasm]
   Genes: WP_007473933.1 or WP_007475254.1

11. Copper (Cu+2) transport via diffusion (extracellular to periplasm)
   Cu2+ [extracellular space] ⇌ Cu2+ [periplasm]
   Genes: WP_007473933.1 or WP_007475254.1

12. D-Alanine transport via diffusion (extracellular to periplasm)
   D-Alanine [extracellular space] ⇌ D-Alanine [periplasm]

13. Ethanol transport via diffusion (extracellular to periplasm)
   Ethanol [extracellular space] ⇌ Ethanol [periplasm]
   Genes: WP_007473933.1 or WP_007475254.1

14. Iron (II) transport via diffusion (extracellular to periplasm)
   Fe2+ [extracellular space] ⇌ Fe2+ [periplasm]
   Genes: WP_007473933.1 or WP_007475254.1

15. Formate transport via diffusion (extracellular to periplasm)
   Formate [extracellular space] ⇌ Formate [periplasm]
   Genes: WP_007473933.1 or WP_007475254.1

16. Glycero-3-phosphoethanolamine transport via diffusion (extracellular to periplasm)
   Sn-Glycero-3-phosphoethanolamine [extracellular space] ⇌ Sn-Glycero-3-phosphoethanolamine [periplasm]

17. D-glucuronat transport via diffusion (extracellular to periplasm)
   D-Glucuronate [extracellular space] ⇌ D-Glucuronate [periplasm]
   Genes: WP_007473933.1 or WP_007475254.1

18. Glycerol transport via diffusion (extracellular to periplasm)
   Glycerol [extracellular space] ⇌ Glycerol [periplasm]
   Genes: WP_007473933.1 or WP_007475254.1

19. H2O transport via diffusion (extracellular to periplasm)
   H2O [extracellular space] ⇌ H2O [periplasm]
   Genes: WP_007473933.1 or WP_007475254.1 (can also be spontaneous)

20. H2s transport via diffusion (extracellular to periplasm)
   Hydrogen sulfide [extracellular space] ⇌ Hydrogen sulfide [periplasm]

21. Hydrogen transport via diffusion (extracellular to periplasm)
   H2 [extracellular space] ⇌ H2 [periplasm]
   Genes: WP_007473933.1 or WP_007475254.1

22. Proton transport via diffusion (extracellular to periplasm)
   H+ [extracellular space] ⇌ H+ [periplasm]
   Genes: WP_007473933.1 or WP_007475254.1

23. Hypoxanthine transport via diffusion (extracellular to periplasm)
   Hypoxanthine [extracellular space] ⇌ Hypoxanthine [periplasm]
   Genes: WP_007473933.1 or WP_007475254.1

24. Potassium transport via diffusion (extracellular to periplasm)
   Potassium [extracellular space] ⇌ Potassium [periplasm]
   Genes: WP_007473933.1 or WP_007475254.1

25. L-leucine transport via diffusion (extracellular to periplasm)
   L-Leucine [extracellular space] ⇌ L-Leucine [periplasm]
   Genes: WP_007473933.1 or WP_007475254.1

26. Methanol transport via diffusion (extracellular to periplasm)
   Methanol [extracellular space] ⇌ Methanol [periplasm]
   Genes: WP_007473933.1 or WP_007475254.1

27. Magnesium (Mg+2) transport via diffusion (extracellular to periplasm)
   Magnesium [extracellular space] ⇌ Magnesium [periplasm]
   Genes: WP_007473933.1 or WP_007475254.1

28. Manganese (Mn+2) transport via diffusion (extracellular to periplasm)
   Mn2+ [extracellular space] ⇌ Mn2+ [periplasm]
   Genes: WP_007473933.1 or WP_007475254.1

29. Molybdate transport via diffusion (extracellular to periplasm)
   Molybdate [extracellular space] ⇌ Molybdate [periplasm]
   Genes: WP_007473933.1 or WP_007475254.1

30. Nitrious oxide transport via diffusion (extracellular to periplasm)
   Nitrous oxide [extracellular space] ⇌ Nitrous oxide [periplasm]

31. Sodium transport via diffusion (extracellular to periplasm)
   Sodium [extracellular space] ⇌ Sodium [periplasm]
   Genes: WP_007473933.1 or WP_007475254.1

32. Ammonia transport via diffusion (extracellular to periplasm)
   Ammonium [extracellular space] ⇌ Ammonium [periplasm]
   Genes: WP_007473933.1 or WP_007475254.1 (can also be spontaneous)

33. Nickel transport via diffusion (extracellular to periplasm)
   Nickel [extracellular space] ⇌ Nickel [periplasm]
   Genes: WP_007473933.1 or WP_007475254.1

34. Nitrite transport via diffusion (extracellular to periplasm)
   Nitrite [extracellular space] ⇌ Nitrite [periplasm]
   Genes: WP_007473933.1 or WP_007475254.1

35. Nitrate transport via diffusion (extracellular to periplasm)
   Nitrate [extracellular space] ⇌ Nitrate [periplasm]
   Genes: WP_007473933.1 or WP_007475254.1

36. Octanoate transport via diffusion (extracellular to periplasm)
   Octanoate (n-C8:0) [extracellular space] ⇌ Octanoate (n-C8:0) [periplasm]

37. Phosphate transport via diffusion (extracellular to periplasm)
   Phosphate [extracellular space] ⇌ Phosphate [periplasm]
   Genes: WP_007473933.1 or WP_007475254.1

38. Propionate transport via diffusion
   Propionate (n-C3:0) [extracellular space] ⇌ Propionate (n-C3:0) [periplasm]
   Genes: WP_007473933.1 or WP_007475254.1

39. 3-phenylpropionate transport via diffusion (extracellular to periplasm)
   Phenylpropanoate [extracellular space] ⇌ Phenylpropanoate [periplasm]

40. Putrescine transport via diffusion (extracellular to periplasm)
   Putrescine [extracellular space] ⇌ Putrescine [periplasm]

41. Pyruvate transport via diffusion (extracellular to periplasm)
   Pyruvate [extracellular space] ⇌ Pyruvate [periplasm]
   Genes: WP_007473933.1 or WP_007475254.1

42. Sulfite transport via diffusion (extracellular to periplasm)
   Sulfite [extracellular space] ⇌ Sulfite [periplasm]
   Genes: WP_007473933.1 or WP_007475254.1

43. Sulfate transport via diffusion (extracellular to periplasm)
   Sulfate [extracellular space] ⇌ Sulfate [periplasm]
   Genes: WP_007473933.1 or WP_007475254.1

44. L-valine transport via diffusion (extracellular to periplasm)
   L-Valine [extracellular space] ⇌ L-Valine [periplasm]
   Genes: WP_007473933.1 or WP_007475254.1

45. Zinc (Zn+2) transport via diffusion (extracellular to periplasm)
   Zinc [extracellular space] ⇌ Zinc [periplasm]
   Genes: WP_007473933.1 or WP_007475254.1

Genes: WP_007473933.1, WP_007475254.1